NAD(+) biosynthesis in Flavobacterium seoulense

Class: Cofactor biosynthesis. Proteins placed by automatic annotation (unreviewed entries).

Sub-pathway: quinolinate from L-kynurenine
Step 1 of 3: kynurenine 3-monooxygenase (EC 1.14.13.9). Genes: kmo (FEM21_26440, A0A066WTF7)
  L-kynurenine + NADPH + O2 + H(+) = 3-hydroxy-L-kynurenine + NADP(+) + H2O [RHEA:20545]
Step 2 of 3: kynureninase (EC 3.7.1.3). Genes: kynU (FEM21_26420, A0A066WJS4)
  3-hydroxy-L-kynurenine + H2O = 3-hydroxyanthranilate + L-alanine + H(+) [RHEA:25143]
  L-kynurenine + H2O = anthranilate + L-alanine + H(+) [RHEA:16813]
Step 3 of 3: 3-hydroxyanthranilate 3,4-dioxygenase (EC 1.13.11.6). Genes: nbaC (FEM21_18280, A0A066WMI4)
  3-hydroxyanthranilate + O2 = (2Z,4Z)-2-amino-3-carboxymuconate 6-semialdehyde [RHEA:17953]

Sub-pathway: nicotinate D-ribonucleotide from quinolinate
Step 1 of 1: nicotinate-nucleotide diphosphorylase (carboxylating) (EC 2.4.2.19). Genes: FEM21_04360 (A0A066WQU8)
  nicotinate beta-D-ribonucleotide + CO2 + diphosphate = quinolinate + 5-phospho-alpha-D-ribose 1-diphosphate + 2 H(+) [RHEA:12733]

Sub-pathway: deamido-NAD(+) from nicotinate D-ribonucleotide
Step 1 of 1: nicotinate-nucleotide adenylyltransferase (EC 2.7.7.18). Genes: nadD (FEM21_18030, A0A066WMF9)
  nicotinate beta-D-ribonucleotide + ATP + H(+) = deamido-NAD(+) + diphosphate [RHEA:22860]

Sub-pathway: NAD(+) from deamido-NAD(+) (ammonia route)
Step 1 of 1: NAD(+) synthase (EC 6.3.1.5). Genes: FEM21_24510 (A0A066WU53)
  deamido-NAD(+) + NH4(+) + ATP = AMP + diphosphate + NAD(+) + H(+) [RHEA:21188]
